Pathway: Non-homologous end-joining - Kribbella soli
KEGG pathway ksl03450
Organism: Kribbella soli (Prokaryotes > Bacteria > Actinomycetota > Kribbella)
The steps and any description are KEGG's general ones. This genome's genes are matched to them by orthology.
Class: Genetic Information Processing > Replication and repair

Genes
* ligD (OG809_01715): non-homologous end-joining DNA ligase [K01971; EC 6.5.1.1]
* ligD (OG809_39250): non-homologous end-joining DNA ligase [K01971; EC 6.5.1.1]
